Organism: Cryobacterium psychrotolerans. Proteins placed by automatic annotation (unreviewed entries).

Member: UDP-glucose--hexose-1-phosphate uridylyltransferase (EC 2.7.7.12). Genes: SAMN05216282_10122 (A0A1G8WXW8)
  alpha-D-galactose 1-phosphate + UDP-alpha-D-glucose = alpha-D-glucose 1-phosphate + UDP-alpha-D-galactose [RHEA:13989]
Member: UDP-glucose 4-epimerase (EC 5.1.3.2). Genes: SAMN05216282_10759 (A0A1G9CHM0)
  UDP-alpha-D-glucose = UDP-alpha-D-galactose [RHEA:22168]

Pathway: galactose metabolism (carbohydrate metabolism) in Cryobacterium psychrotolerans.
